superpathway of sucrose and starch metabolism I (non-photosynthetic tissue)

Organism: Zea mays CML247
Source: MaizeGDB_E2P2_CML247 E2P2 pathway table (computationally predicted pathway/genome database)

Identifier: PWYQT-4466
Sub-pathways: starch biosynthesis; sucrose degradation III (sucrose invertase)
Evidence in the reference record: computational

Reactions in order:
1. α-D-glucose 6-phosphate <=> β-D-glucose 6-phosphate (EC 5.1.3.15; GLUCOSE-6-PHOSPHATE-1-EPIMERASE-RXN; spontaneous)
   enzyme: glucose-6-phosphate 1-epimerase, encoded by Zm00023ab070000, Zm00023ab162120, Zm00023ab183090, Zm00023ab212880, Zm00023ab304980, Zm00023ab319610, Zm00023ab426580
2. UDP-α-D-glucose + diphosphate <=> α-D-glucopyranose 1-phosphate + UTP + H+ (EC 2.7.7.64, 2.7.7.9; GLUC1PURIDYLTRANS-RXN)
   enzyme: UTP-monosaccharide-1-phosphate uridylyltransferase, encoded by Zm00023ab233110, Zm00023ab244260, Zm00023ab281550, Zm00023ab294200, Zm00023ab386210
[starch biosynthesis]
3. β-D-fructofuranose 6-phosphate <=> α-D-glucose 6-phosphate (EC 5.3.1.9; PGLUCISOM-RXN)
   enzyme: glucose-6-phosphate isomerase, encoded by Zm00023ab061170, Zm00023ab104290, Zm00023ab325170, Zm00023ab405120
4. D-glucopyranose 6-phosphate <=> α-D-glucopyranose 1-phosphate (EC 5.4.2.2; PHOSPHOGLUCMUT-RXN)
   enzyme: phosphoglucomutase (alpha-D-glucose-1,6-bisphosphate-dependent), encoded by Zm00023ab057000, Zm00023ab164050, Zm00023ab222230, Zm00023ab315540, Zm00023ab318480, Zm00023ab453570
5. H+ + α-D-glucopyranose 1-phosphate + ATP => ADP-α-D-glucose + diphosphate (EC 2.7.7.27; GLUC1PADENYLTRANS-RXN)
   enzyme: glucose-1-phosphate adenylyltransferase, encoded by Zm00023ab017920, Zm00023ab044740, Zm00023ab058350, Zm00023ab076910, Zm00023ab100620, Zm00023ab163290, Zm00023ab181600, Zm00023ab191700, Zm00023ab191710, Zm00023ab209830, Zm00023ab305560, Zm00023ab312870, Zm00023ab344300, Zm00023ab358920
6. ADP-α-D-glucose + a (1→4)-α-D-glucan => ADP + a (1→4)-α-D-glucan (EC 2.4.1.21; GLYCOGENSYN-RXN)
   enzyme: starch synthase, encoded by Zm00023ab072290, Zm00023ab197300, Zm00023ab200180, Zm00023ab228880, Zm00023ab261890, Zm00023ab288350, Zm00023ab364800, Zm00023ab387120, Zm00023ab425300, Zm00023ab444020
7. a (1→4)-α-D-glucan => a (1,6)-α-D-glucosyl-(1,4)-α-glucan (EC 2.4.1.18; RXN-14371)
   no enzyme is linked to this step in the database
8. n (1,6)-α-D-glucosyl-(1,4)-α-glucan + n H2O => n maltooligosaccharide + n (1,6)-α-D-glucosyl-(1,4)-α-glucan (EC 3.2.1.68; RXN-14380)
   enzyme: isoamylase, encoded by Zm00023ab088150, Zm00023ab104500, Zm00023ab179270, Zm00023ab185570, Zm00023ab296070, Zm00023ab325420
9. n (1,6)-α-D-glucosyl-(1,4)-α-glucan => n amylopectin (RXN-14374; location: chloroplast stroma)
   no enzyme is linked to this step in the database
10. ADP-α-D-glucose + n (1→4)-α-D-glucan => ADP + n α-amylose (EC 2.4.1.242; RXN-14378)
   enzyme: NDP-glucose--starch glucosyltransferase, encoded by Zm00023ab000060, Zm00023ab314690, Zm00023ab389250
   follows step 6
11. n α-amylose => n amylopectin (EC 2.4.1.18; RXN-14372)
   enzyme: 1,4-alpha-glucan branching enzyme, encoded by Zm00023ab085820, Zm00023ab224840, Zm00023ab234860, Zm00023ab250110, Zm00023ab280720, Zm00023ab368680, Zm00023ab383030, Zm00023ab387320, Zm00023ab434060, Zm00023ab434380
12. n amylopectin + α-amylose => n starch (RXN-14373)
   no enzyme is linked to this step in the database
   follows step 10, 9
[sucrose degradation III (sucrose invertase)]
13. sucrose + H2O => β-D-fructofuranose + D-glucopyranose (EC 3.2.1.26, 3.2.1.48; 3.2.1.48-RXN)
   enzyme: beta-fructofuranosidase, encoded by Zm00023ab015910, Zm00023ab069440, Zm00023ab069450, Zm00023ab069460, Zm00023ab077420, Zm00023ab085470, Zm00023ab094650, Zm00023ab134640, Zm00023ab144080, Zm00023ab186360, Zm00023ab187040, Zm00023ab194650, Zm00023ab206620, Zm00023ab215860, Zm00023ab235850, Zm00023ab237300, Zm00023ab250350, Zm00023ab250830, Zm00023ab350790, Zm00023ab356250, Zm00023ab434520, Zm00023ab434530, Zm00023ab440070, Zm00023ab440770
14. D-glucopyranose + ATP => D-glucopyranose 6-phosphate + ADP + H+ (EC 2.7.1.1, 2.7.1.2; GLUCOKIN-RXN)
   enzyme: hexokinase, encoded by Zm00023ab078860, Zm00023ab124420, Zm00023ab145500, Zm00023ab157790, Zm00023ab158710, Zm00023ab292320, Zm00023ab293850, Zm00023ab302500, Zm00023ab364550, Zm00023ab374470, Zm00023ab393660, Zm00023ab439620
15. β-D-fructofuranose + ATP => H+ + β-D-fructofuranose 6-phosphate + ADP (EC 2.7.1.4; FRUCTOKINASE-RXN)
   enzyme: fructokinase, encoded by Zm00023ab024060, Zm00023ab051950, Zm00023ab148930, Zm00023ab151740, Zm00023ab268510, Zm00023ab376760, Zm00023ab383080, Zm00023ab414660
   follows step 13

Genes (109): Zm00023ab070000, Zm00023ab162120, Zm00023ab183090, Zm00023ab212880, Zm00023ab304980, Zm00023ab319610, Zm00023ab426580, Zm00023ab233110, Zm00023ab244260, Zm00023ab281550, Zm00023ab294200, Zm00023ab386210, Zm00023ab061170, Zm00023ab104290, Zm00023ab325170, Zm00023ab405120, Zm00023ab057000, Zm00023ab164050, Zm00023ab222230, Zm00023ab315540, Zm00023ab318480, Zm00023ab453570, Zm00023ab017920, Zm00023ab044740, Zm00023ab058350, Zm00023ab076910, Zm00023ab100620, Zm00023ab163290, Zm00023ab181600, Zm00023ab191700, Zm00023ab191710, Zm00023ab209830, Zm00023ab305560, Zm00023ab312870, Zm00023ab344300, Zm00023ab358920, Zm00023ab072290, Zm00023ab197300, Zm00023ab200180, Zm00023ab228880, Zm00023ab261890, Zm00023ab288350, Zm00023ab364800, Zm00023ab387120, Zm00023ab425300, Zm00023ab444020, Zm00023ab088150, Zm00023ab104500, Zm00023ab179270, Zm00023ab185570, Zm00023ab296070, Zm00023ab325420, Zm00023ab000060, Zm00023ab314690, Zm00023ab389250, Zm00023ab085820, Zm00023ab224840, Zm00023ab234860, Zm00023ab250110, Zm00023ab280720, Zm00023ab368680, Zm00023ab383030, Zm00023ab387320, Zm00023ab434060, Zm00023ab434380, Zm00023ab015910, Zm00023ab069440, Zm00023ab069450, Zm00023ab069460, Zm00023ab077420, Zm00023ab085470, Zm00023ab094650, Zm00023ab134640, Zm00023ab144080, Zm00023ab186360, Zm00023ab187040, Zm00023ab194650, Zm00023ab206620, Zm00023ab215860, Zm00023ab235850, Zm00023ab237300, Zm00023ab250350, Zm00023ab250830, Zm00023ab350790, Zm00023ab356250, Zm00023ab434520, Zm00023ab434530, Zm00023ab440070, Zm00023ab440770, Zm00023ab078860, Zm00023ab124420, Zm00023ab145500, Zm00023ab157790, Zm00023ab158710, Zm00023ab292320, Zm00023ab293850, Zm00023ab302500, Zm00023ab364550, Zm00023ab374470, Zm00023ab393660, Zm00023ab439620, Zm00023ab024060, Zm00023ab051950, Zm00023ab148930, Zm00023ab151740, Zm00023ab268510, Zm00023ab376760, Zm00023ab383080, Zm00023ab414660
